Organism: Sorghum bicolor
Source: MapMan bin assignment (PLAZA 5.0)

Genes assigned to this bin (1):
- LOC8075561 (golgin-84)

MapMan bin: Vesicle trafficking > post-Golgi trafficking > vesicle tethering > Golgin-mediated tethering > golgin (GC1)
Identifier: 22.3.4.10.3
Parent bin: Vesicle trafficking > post-Golgi trafficking > vesicle tethering > Golgin-mediated tethering
